Tartrate degradation in Sinorhizobium fredii NGR234

Class: Carbohydrate acid metabolism. Proteins placed by automatic annotation (unreviewed entries).

Sub-pathway: 2-hydroxy-3-oxosuccinate from L-tartrate
Step 1 of 1: tartrate dehydrogenase (EC 1.1.1.93); tartrate decarboxylase (EC 4.1.1.73); D-malate dehydrogenase (decarboxylating) (EC 1.1.1.83). Genes: ttuC (NGR_b06550, C3KPV5)
  (2R,3S)-tartrate + NAD(+) = 2-hydroxy-3-oxosuccinate + NADH + H(+) [RHEA:16457]
  (2R,3R)-tartrate + H(+) = (R)-glycerate + CO2 [RHEA:13317]
  (R)-malate + NAD(+) = pyruvate + CO2 + NADH [RHEA:18365]
  tartrate + NAD(+) = 2-hydroxy-3-oxosuccinate + NADH + H(+) [RHEA:18853]
  (2R,3R)-tartrate + NAD(+) = 2-hydroxy-3-oxosuccinate + NADH + H(+) [RHEA:15209]
Step 1 of 1: tartrate dehydrogenase (EC 1.1.1.93); D-malate dehydrogenase (decarboxylating) (EC 1.1.1.83); tartrate decarboxylase (EC 4.1.1.73). Genes: NGR_b06350 (C3KPT5)
  (2R,3S)-tartrate + NAD(+) = 2-hydroxy-3-oxosuccinate + NADH + H(+) [RHEA:16457]
  tartrate + NAD(+) = 2-hydroxy-3-oxosuccinate + NADH + H(+) [RHEA:18853]
  (R)-malate + NAD(+) = pyruvate + CO2 + NADH [RHEA:18365]
  (2R,3R)-tartrate + H(+) = (R)-glycerate + CO2 [RHEA:13317]
  (2R,3R)-tartrate + NAD(+) = 2-hydroxy-3-oxosuccinate + NADH + H(+) [RHEA:15209]
